5-phospho-alpha-D-ribose 1-diphosphate biosynthesis in Steroidobacter agaridevorans

Class: Metabolic intermediate biosynthesis. Proteins placed by automatic annotation (unreviewed entries).

Sub-pathway: 5-phospho-alpha-D-ribose 1-diphosphate from D-ribose 5-phosphate (route I)
Step 1 of 1: ribose-phosphate diphosphokinase (EC 2.7.6.1). Genes: prs (GCM10011487_16060, A0A829YA56)
  D-ribose 5-phosphate + ATP = 5-phospho-alpha-D-ribose 1-diphosphate + AMP + H(+) [RHEA:15609]

Not placed at a step:
Member: phosphopentomutase (EC 5.4.2.7). Genes: deoB (GCM10011487_59170, A0A829YKM9)
  alpha-D-ribose 1-phosphate = D-ribose 5-phosphate [RHEA:18793]
  2-deoxy-alpha-D-ribose 1-phosphate = 2-deoxy-D-ribose 5-phosphate [RHEA:27658]
